Folate biosynthesis - Haliotis cracherodii (black abalone)
KEGG pathway hcra00790
Organism: Haliotis cracherodii (black abalone) (Eukaryotes > Animals > other Protostomes > Mollusks)
The steps and any description are KEGG's general ones. This genome's genes are matched to them by orthology.
Only part of this genome's gene assignments is listed here.
Class: Metabolism > Metabolism of cofactors and vitamins

## Tetrahydrobiopterin biosynthesis, GTP => BH4 (module M00842, complete in this genome)
Step 1: GTP => Formamidopyrimidine nucleoside triphosphate. GTP + H2O <=> Formamidopyrimidine nucleoside triphosphate (R00428, EC 3.5.4.16). Catalysed by GTP cyclohydrolase IA: 139443050.
Step 2: Formamidopyrimidine nucleoside triphosphate => 2,5-Diaminopyrimidine nucleoside triphosphate. Formamidopyrimidine nucleoside triphosphate + H2O <=> 2,5-Diaminopyrimidine nucleoside triphosphate + Formate (R05046, EC 3.5.4.16). Catalysed by GTP cyclohydrolase IA: 139443050.
Step 3: 2,5-Diaminopyrimidine nucleoside triphosphate <=> 2,5-Diamino-6-(5'-triphosphoryl-3',4'-trihydroxy-2'-oxopentyl)-amino-4-oxopyrimidine (R05048, EC 3.5.4.16). Catalysed by GTP cyclohydrolase IA: 139443050.
Step 4: 2,5-Diamino-6-(5'-triphosphoryl-3',4'-trihydroxy-2'-oxopentyl)-amino-4-oxopyrimidine => 7,8-Dihydroneopterin 3'-triphosphate. 7,8-Dihydroneopterin 3'-triphosphate + H2O <=> 2,5-Diamino-6-(5'-triphosphoryl-3',4'-trihydroxy-2'-oxopentyl)-amino-4-oxopyrimidine (R04639, EC 3.5.4.16). Catalysed by GTP cyclohydrolase IA: 139443050.
Step 5: 7,8-Dihydroneopterin 3'-triphosphate => 6-Pyruvoyltetrahydropterin. 7,8-Dihydroneopterin 3'-triphosphate <=> 6-Pyruvoyltetrahydropterin + Triphosphate (R04286, EC 4.2.3.12). Catalysed by 6-pyruvoyltetrahydropterin/6-carboxytetrahydropterin synthase: 139470102.
Step 6: 6-Pyruvoyltetrahydropterin => Tetrahydrobiopterin. Reaction R08208.

## Molybdenum cofactor biosynthesis, GTP => molybdenum cofactor (module M00880, partly present)
Step 1: GTP => (8S)-3',8-Cyclo-7,8-dihydroguanosine 5'-triphosphate. GTP + S-Adenosyl-L-methionine + Reduced acceptor <=> (8S)-3',8-Cyclo-7,8-dihydroguanosine 5'-triphosphate + 5'-Deoxyadenosine + L-Methionine + Acceptor (R09394, EC 4.1.99.22). Catalysed by GTP 3',8-cyclase / cyclic pyranopterin monophosphate synthase: 139442838.
Step 2: (8S)-3',8-Cyclo-7,8-dihydroguanosine 5'-triphosphate => Precursor Z. (8S)-3',8-Cyclo-7,8-dihydroguanosine 5'-triphosphate + H2O <=> Precursor Z + Diphosphate (R11372, EC 4.6.1.17). Catalysed by GTP 3',8-cyclase / cyclic pyranopterin monophosphate synthase: 139442838.
Step 3: Precursor Z => Molybdopterin. Precursor Z + 2 Thiocarboxy-[sulfur-carrier protein] <=> Molybdopterin + 2 Sulfur-carrier protein (R09395, EC 2.8.1.12). Catalysed by molybdopterin synthase catalytic subunit: 139479295.
Step 4: Molybdopterin => Adenylated molybdopterin. Reaction R09726.
Step 5: Adenylated molybdopterin => Molybdoenzyme molybdenum cofactor. Reaction R09735.

## Further reactions
7,8-Dihydroneopterin 3'-triphosphate => 7,8-Dihydroneopterin. 7,8-Dihydroneopterin 3'-triphosphate + 3 H2O <=> 7,8-Dihydroneopterin + 3 Orthophosphate (R04620, EC 3.1.3.1). Catalysed by alkaline phosphatase: 139470811, 139471212, 139471221.
Dihydropteroate => Dihydrofolate. ATP + Dihydropteroate + L-Glutamate <=> ADP + Orthophosphate + Dihydrofolate (R02237, EC 6.3.2.17). Catalysed by folylpolyglutamate synthase: 139459466.
7,8-Dihydroneopterin 3'-triphosphate => 6-Carboxy-5,6,7,8-tetrahydropterin. 7,8-Dihydroneopterin 3'-triphosphate + H2O <=> 6-Carboxy-5,6,7,8-tetrahydropterin + Acetaldehyde + Triphosphate (R09959, EC 4.1.2.50). Catalysed by 6-pyruvoyltetrahydropterin/6-carboxytetrahydropterin synthase: 139470102.
Tetrahydrofolate <=> THF-L-glutamate. ATP + Tetrahydrofolate + L-Glutamate <=> ADP + Orthophosphate + THF-L-glutamate (R00942, EC 6.3.2.17). Catalysed by folylpolyglutamate synthase: 139459466.
6-Pyruvoyltetrahydropterin => 6-Lactoyl-5,6,7,8-tetrahydropterin. 6-Lactoyl-5,6,7,8-tetrahydropterin + NADP+ <=> 6-Pyruvoyltetrahydropterin + NADPH + H+ (R04285, EC 1.1.1.21). Catalysed by aldehyde reductase: 139448768, 139453309, 139461711.
Tetrahydrobiopterin => 4a-Hydroxytetrahydrobiopterin. L-Phenylalanine + Tetrahydrobiopterin + Oxygen <=> L-Tyrosine + 4a-Hydroxytetrahydrobiopterin (R07211, EC 1.14.16.1). Catalysed by phenylalanine-4-hydroxylase: 139473635.
4a-Hydroxytetrahydrobiopterin => Dihydrobiopterin. 4a-Hydroxytetrahydrobiopterin <=> Dihydrobiopterin + H2O (R04734, EC 4.2.1.96). Catalysed by 4a-hydroxytetrahydrobiopterin dehydratase: 139480041.
Dihydrobiopterin <=> Tetrahydrobiopterin. Dihydrobiopterin + NADH + H+ <=> Tetrahydrobiopterin + NAD+ (R01793, EC 1.5.1.34). Catalysed by dihydropteridine reductase: 139452709.
Tetrahydrobiopterin => 4a-Hydroxytetrahydrobiopterin. L-Tyrosine + Tetrahydrobiopterin + Oxygen <=> 3,4-Dihydroxy-L-phenylalanine + 4a-Hydroxytetrahydrobiopterin (R07212, EC 1.14.16.2). Catalysed by tyrosine 3-monooxygenase: 139474484.
Tetrahydrobiopterin => 4a-Hydroxytetrahydrobiopterin. L-Tryptophan + Tetrahydrobiopterin + Oxygen <=> 5-Hydroxy-L-tryptophan + 4a-Hydroxytetrahydrobiopterin (R07213, EC 1.14.16.4). Catalysed by tryptophan 5-monooxygenase: 139473972.
Dihydrobiopterin <=> Tetrahydrobiopterin. Dihydrobiopterin + NADPH + H+ <=> Tetrahydrobiopterin + NADP+ (R01794, EC 1.5.1.34). Catalysed by dihydropteridine reductase: 139452709.
6-(1'-Hydroxy-2'-oxopropyl)-tetrahydropterin => Tetrahydrobiopterin. Tetrahydrobiopterin + NADP+ <=> 6-(1'-Hydroxy-2'-oxopropyl)-tetrahydropterin + NADPH + H+ (R11764, EC 1.1.1.21). Catalysed by aldehyde reductase: 139448768, 139453309, 139461711.
Molybdoenzyme molybdenum cofactor => Thio-molybdenum cofactor. Molybdoenzyme molybdenum cofactor + L-Cysteine + Reduced acceptor + H+ <=> Thio-molybdenum cofactor + L-Alanine + H2O + Acceptor (R11583, EC 2.8.1.9). Catalysed by molybdenum cofactor sulfurtransferase: 139463409.
THF-polyglutamate <=> THF-polyglutamate. ATP + THF-polyglutamate(n) + L-Glutamate <=> ADP + Orthophosphate + THF-polyglutamate(n+1) (R04241, EC 6.3.2.17). Catalysed by folylpolyglutamate synthase: 139459466.
THF-polyglutamate => Tetrahydrofolate. THF-polyglutamate + (n-1) H2O <=> Tetrahydrofolate + (n-1) L-Glutamate (R04242, EC 3.4.19.9). Catalysed by gamma-glutamyl hydrolase: 139469560.

## Modules complete in this genome
Tetrahydrobiopterin biosynthesis, GTP => BH4 (M00842)
